Organism: Sphingobacterium paucimobilis HER1398. Proteins placed by automatic annotation (unreviewed entries).

Sub-pathway: heme O from protoheme
Step 1 of 1: heme o synthase (EC 2.5.1.141). Genes: ctaB (M472_07445, U2HSY5)
  heme b + (2E,6E)-farnesyl diphosphate + H2O = Fe(II)-heme o + diphosphate [RHEA:28070]

Pathway: heme O biosynthesis (porphyrin-containing compound metabolism) in Sphingobacterium paucimobilis HER1398.
